Pathway: Bile secretion - Bos indicus (zebu cattle)
KEGG pathway biu04976
Organism: Bos indicus (zebu cattle) (Eukaryotes > Animals > Mammals > Artiodactyla)
Derived from the reference map by orthology, which does not show that the pathway is active here.
Class: Organismal Systems > Digestive system

Interactions and regulation (reference wiring, genes placed by orthology):
Cholic acid/Chenodeoxycholate/Taurocholate binds NR1H4.
NR1H4 binds RXRA.
NR1H4 induces expression of NR0B2, ABCB11 and ABCC2.
NR0B2 represses expression of CYP7A1, SLCO1A2/SLCO1B3 and SLC10A1.
NR1H4 induces expression of 109557315 [ABCB4] and the complex of SLC51A + SLC51B.
SCTR activates 109567291 [GNAS]/109567292 [GNAS].
109567291 [GNAS]/109567292 [GNAS] activates ADCY1 group (ADCY1, ADCY2, ADCY3, ADCY4, ADCY5, ADCY6, ADCY7, ADCY8, ADCY9).
ADCY1 group activates 3',5'-Cyclic AMP.
3',5'-Cyclic AMP activates PRKACB/PRKACA.
PRKACB/PRKACA activates CFTR.

Genes:
HMGCR (109564640): 3-hydroxy-3-methylglutaryl-Coenzyme A reductase [K00021; EC 1.1.1.34]
CYP7A1 (109568695): cholesterol 7-alpha-monooxygenase isoform X1 [K00489; EC 1.14.14.23]
BAAT (109563300): bile acid-CoA:amino acid N-acyltransferase [K00659; EC 2.3.1.65, 3.1.2.27, 3.1.2.2]
109556548: UDP-glucuronosyltransferase 1-1-like isoform X1 [K00699; EC 2.4.1.17]
109556924: UDP-glucuronosyltransferase 1-9-like [K00699; EC 2.4.1.17]
109556925: LOW QUALITY PROTEIN: UDP-glucuronosyltransferase 1-3-like [K00699; EC 2.4.1.17]
109556930: LOW QUALITY PROTEIN: UDP-glucuronosyltransferase 1-3-like [K00699; EC 2.4.1.17]
109560052: UDP-glucuronosyltransferase 2C1-like [K00699; EC 2.4.1.17]
109560520: UDP-glucuronosyltransferase 2B31-like [K00699; EC 2.4.1.17]
109560521: UDP-glucuronosyltransferase 2B17-like isoform X1 [K00699; EC 2.4.1.17]
109560522: UDP-glucuronosyltransferase 2B17-like isoform X1 [K00699; EC 2.4.1.17]
109560523: UDP-glucuronosyltransferase 2B4-like [K00699; EC 2.4.1.17]
109560526: UDP-glucuronosyltransferase 2B4-like isoform X1 [K00699; EC 2.4.1.17]
109560527: UDP-glucuronosyltransferase 2B4-like [K00699; EC 2.4.1.17]
109560529: UDP-glucuronosyltransferase 2B4-like [K00699; EC 2.4.1.17]
109560532: UDP-glucuronosyltransferase 2B4-like isoform X1 [K00699; EC 2.4.1.17]
109560534: UDP-glucuronosyltransferase 2C1-like isoform X1 [K00699; EC 2.4.1.17]
109560535: UDP-glucuronosyltransferase 2C1-like isoform X1 [K00699; EC 2.4.1.17]
109560536: UDP-glucuronosyltransferase 2C1-like [K00699; EC 2.4.1.17]
109560538: UDP-glucuronosyltransferase 2C1-like [K00699; EC 2.4.1.17]
UGT2A2 (109560541): UDP-glucuronosyltransferase 2A2 isoform X1 [K00699; EC 2.4.1.17]
EPHX1 (109570425): epoxide hydrolase 1 [K01253; EC 3.3.2.9]
FXYD2 (109569778): sodium/potassium-transporting ATPase subunit gamma isoform X1 [K01538]
ATP1A1 (109555876): sodium/potassium-transporting ATPase subunit alpha-1 [K01539; EC 7.2.2.13]
ATP1A3 (109571737): LOW QUALITY PROTEIN: sodium/potassium-transporting ATPase subunit alpha-3 [K01539; EC 7.2.2.13]
ATP1A4 (109578704): sodium/potassium-transporting ATPase subunit alpha-4 [K01539; EC 7.2.2.13]
109578722: sodium/potassium-transporting ATPase subunit alpha-2 [K01539; EC 7.2.2.13]
ATP1B4 (109555144): protein ATP1B4 isoform X1 [K01540]
ATP1B3 (109559642): sodium/potassium-transporting ATPase subunit beta-3 [K01540]
ATP1B1 (109570324): sodium/potassium-transporting ATPase subunit beta-1 [K01540]
ATP1B2 (109574423): sodium/potassium-transporting ATPase subunit beta-2 [K01540]
SLCO1A2 (109559601): solute carrier organic anion transporter family, member 1A [K03460]
PRKACB (109556827): LOW QUALITY PROTEIN: cAMP-dependent protein kinase catalytic subunit beta [K04345; EC 2.7.11.11]
PRKACA (109561498): cAMP-dependent protein kinase catalytic subunit alpha [K04345; EC 2.7.11.11]
SCTR (109575429): secretin receptor [K04588]
109567291: guanine nucleotide-binding protein G(s) subunit alpha isoforms XLas-like [K04632]
109567292: neuroendocrine secretory protein 55 [K04632]
KCNN2 (109564611): small conductance calcium-activated potassium channel protein 2 [K04943]
CFTR (109557891): cystic fibrosis transmembrane conductance regulator [K05031; EC 5.6.1.6]
SLCO1B3 (109559603): solute carrier organic anion transporter family, member 1B [K05043]
ABCB1 (109557314): LOW QUALITY PROTEIN: multidrug resistance protein 1 [K05658; EC 7.6.2.2]
109557315: phosphatidylcholine translocator ABCB4 isoform X1 [K05659; EC 7.6.2.2]
ABCB11 (109566805): bile salt export pump isoform X1 [K05664]
ABCC2 (109578988): LOW QUALITY PROTEIN: canalicular multispecific organic anion transporter 1 [K05666]
ABCC3 (109573720): canalicular multispecific organic anion transporter 2 isoform X1 [K05667]
109566910: ATP-binding cassette, subfamily C (CFTR/MRP), member 4 [K05673]
109567080: ATP-binding cassette, subfamily C (CFTR/MRP), member 4 [K05673]
109567081: ATP-binding cassette, subfamily C (CFTR/MRP), member 4 [K05673]
109567082: ATP-binding cassette, subfamily C (CFTR/MRP), member 4 [K05673]
109567083: ATP-binding cassette, subfamily C (CFTR/MRP), member 4 [K05673]
ABCG2 (109560348): ATP-binding cassette sub-family G member 2 [K05681]
ABCG5 (109566030): ATP-binding cassette sub-family G member 5 [K05683]
ABCG8 (109566029): ATP-binding cassette sub-family G member 8 isoform X1 [K05684]
SLC9A1 (109573208): sodium/hydrogen exchanger 1 [K05742]
SLC2A1 (109556419): solute carrier family 2, facilitated glucose transporter member 1 isoform X1 [K07299]
ADCY1 (109557525): adenylate cyclase type 1 [K08041; EC 4.6.1.1]
ADCY2 (109574822): adenylate cyclase type 2 [K08042; EC 4.6.1.1]
ADCY3 (109566330): adenylate cyclase type 3 [K08043; EC 4.6.1.1]
ADCY4 (109564199): adenylate cyclase type 4 [K08044; EC 4.6.1.1]
ADCY5 (109555842): adenylate cyclase type 5 [K08045; EC 4.6.1.1]
ADCY6 (109559159): adenylate cyclase type 6 isoform X1 [K08046; EC 4.6.1.1]
ADCY7 (109572478): adenylate cyclase type 7 isoform X1 [K08047; EC 4.6.1.1]
ADCY8 (109568647): adenylate cyclase type 8 isoform X1 [K08048; EC 4.6.1.1]
ADCY9 (109578364): adenylate cyclase type 9 isoform X1 [K08049; EC 4.6.1.1]
SLC22A1 (109564097): MFS transporter, OCT family, solute carrier family 22 (organic cation transporter), member 1 [K08198]
SLC22A7 (109577328): MFS transporter, OCT family, solute carrier family 22 (organic anion transporter), member 7 [K08204]
SLC22A8 (109554206): MFS transporter, OCT family, solute carrier family 22 (organic anion transporter), member 8 [K08205]
RXRA (109566619): retinoic acid receptor RXR-alpha [K08524]
NR1H4 (109559429): bile acid receptor isoform X1 [K08537]
NR0B2 (109573272): nuclear receptor subfamily 0 group B member 2 isoform X1 [K08563]
SLC27A5 (109571897): bile acyl-CoA synthetase [K08748; EC 6.2.1.7]
AQP1 (109557472): aquaporin-1 [K09864]
AQP4 (109577908): aquaporin-4 [K09866]
AQP8 (109578829): aquaporin-8 [K09869]
AQP9 (109565091): aquaporin-9 [K09877]
109572833: bile salt sulfotransferase-like isoform X1 [K11822; EC 2.8.2.14]
SULT2A1 (109572834): bile salt sulfotransferase-like [K11822; EC 2.8.2.14]
SLC9A3 (109575090): sodium/hydrogen exchanger 3 [K12040]
LDLR (109561609): low-density lipoprotein receptor isoform X1 [K12473]
SLC4A4 (109560559): electrogenic sodium bicarbonate cotransporter 1 isoform X1 [K13575]
SLC4A2 (109557799): solute carrier family 4 (anion exchanger), member 2 [K13855]
SLC4A5 (109565919): electrogenic sodium bicarbonate cotransporter 4 isoform X1 [K13857]
SCARB1 (109571356): scavenger receptor class B member 1 isoform X1 [K13885]
109570972: sodium/glucose cotransporter 1-like [K14158]
SLC5A1 (109571150): sodium/glucose cotransporter 1 [K14158]
SLC10A1 (109565292): solute carrier family 10 (sodium/bile acid cotransporter), member 1 [K14341]
SLC10A2 (109566947): solute carrier family 10 (sodium/bile acid cotransporter), member 2 [K14342]
NCEH1 (109558001): neutral cholesterol ester hydrolase 1 isoform X1 [K14349; EC 3.1.1.-]
SLC51A (109562639): organic solute transporter subunit alpha [K14360]
SLC51B (109564683): organic solute transporter subunit beta [K14361]
CA2 (109568598): carbonic anhydrase 2 [K18245; EC 4.2.1.1]
